Tetrahydrofolylpolyglutamate biosynthesis in Komagataella pastoris

Class: Cofactor biosynthesis. Proteins placed by automatic annotation (unreviewed entries).

Member: tetrahydrofolate synthase (EC 6.3.2.17). Genes: MET7 (ATY40_BA7503114, A0A1B2JDB9)
  (6S)-5,6,7,8-tetrahydrofolyl-(gamma-L-Glu)(n) + L-glutamate + ATP = (6S)-5,6,7,8-tetrahydrofolyl-(gamma-L-Glu)(n+1) + ADP + phosphate + H(+) [RHEA:10580]
Member: dihydrofolate synthase (EC 6.3.2.12). Genes: FOL3 (ATY40_BA7501068, A0A1B2J5S6)
  7,8-dihydropteroate + L-glutamate + ATP = 7,8-dihydrofolate + ADP + phosphate + H(+) [RHEA:23584]
